Organism: Sporomusa ovata. Proteins placed by automatic annotation (unreviewed entries).

Sub-pathway: L-seryl-tRNA(Sec) from L-serine and tRNA(Sec)
Step 1 of 1: serine--tRNA ligase (EC 6.1.1.11). Genes: serS (SpAn4DRAFT_2272, A0A0U1L037)
  tRNA(Ser) + L-serine + ATP = L-seryl-tRNA(Ser) + AMP + diphosphate + H(+) [RHEA:12292]
  tRNA(Sec) + L-serine + ATP = L-seryl-tRNA(Sec) + AMP + diphosphate + H(+) [RHEA:42580]

Sub-pathway: selenocysteinyl-tRNA(Sec) from L-seryl-tRNA(Sec) (bacterial route)
Step 1 of 1: L-seryl-tRNA(Sec) selenium transferase (EC 2.9.1.1). Genes: selA (SpAn4DRAFT_4886, A0A0U1KRJ4), selA (SpAn4DRAFT_2119, A0A0U1KUU4)
  L-seryl-tRNA(Sec) + selenophosphate + H(+) = L-selenocysteinyl-tRNA(Sec) + phosphate [RHEA:22728]

Pathway: selenocysteinyl-tRNA(Sec) biosynthesis (aminoacyl-trna biosynthesis) in Sporomusa ovata.
